Proline degradation in Skermanella pratensis W17

Genome GCF_008843145.1 (Alphaproteobacteria); 2 of 2 orthologous groups present.

- AdhE, Succinate-semialdehyde dehydrogenase (COG1012; EC 1.2.1.16): DPR14_RS00500 (WP_158043419.1, 488 aa), DPR14_RS04630 (WP_158047982.1, 493 aa), DPR14_RS06185 (WP_158044370.1, 476 aa), DPR14_RS08130 (WP_246149019.1, 499 aa), DPR14_RS10215 (WP_158045033.1, 498 aa), DPR14_RS17225 (WP_158046254.1, 526 aa), DPR14_RS22055 (WP_158047058.1, 497 aa), DPR14_RS24605 (WP_158047499.1, 489 aa)
- PutA, Proline dehydrogenase (COG0506; EC 1.5.5.2): DPR14_RS26400 (WP_158047800.1, 1256 aa)
